# Other glycan degradation - Agrobacterium tumefaciens H13-3
KEGG pathway agr00511
Organism: Agrobacterium tumefaciens H13-3 (Prokaryotes > Bacteria > Alphaproteobacteria > Agrobacterium)
Derived from the reference map by orthology, which does not show that the pathway is active here.
Class: Metabolism > Glycan biosynthesis and metabolism

[Genes]
- AGROH133_08765: beta-N-acetylhexosaminidase [K12373; EC 3.2.1.52]
- manA (AGROH133_06237): beta-mannosidase precursor [K01192; EC 3.2.1.25]
- AGROH133_08717: mannosidase [K01192; EC 3.2.1.25]
